Organism: Shewanella oneidensis MR-1, genome GCF_000146165.2 (Gammaproteobacteria); 9 of 12 orthologous groups of one pathway present.

- MetL1, Aspartate kinase (COG0527; EC 2.7.2.4): SO_RS15925 (WP_011073273.1, 822 aa), SO_RS16015 (WP_011073283.1, 418 aa), SO_RS18545 (WP_011073717.1, 451 aa), SO_RS18835 (WP_011073768.1, 797 aa)
  L-aspartate + ATP = 4-phospho-L-aspartate + ADP
- Asd, Aspartate-semialdehyde dehydrogenase (COG0136; EC 1.2.1.11): SO_RS14245 (WP_011072968.1, 338 aa)
  L-aspartate 4-semialdehyde + phosphate + NADP(+) = 4-phospho-L-aspartate + NADPH + H(+)
- DapA, 4-hydroxy-tetrahydrodipicolinate synthase (COG0329; EC 4.3.3.7): SO_RS08685 (WP_011071988.1, 294 aa)
  L-aspartate 4-semialdehyde + pyruvate = (2S,4S)-4-hydroxy-2,3,4,5-tetrahydrodipicolinate + H2O + H(+)
- DapB, 4-hydroxy-tetrahydrodipicolinate reductase (COG0289; EC 1.17.1.8): SO_RS05255 (WP_011071373.1, 270 aa)
  (1) (S)-2,3,4,5-tetrahydrodipicolinate + NAD(+) + H2O = (2S,4S)-4-hydroxy-2,3,4,5-tetrahydrodipicolinate + NADH + H(+). (2) (S)-2,3,4,5-tetrahydrodipicolinate + NADP(+) + H2O = (2S,4S)-4-hydroxy-2,3,4,5-tetrahydrodipicolinate + NADPH + H(+)
- DapD, Tetrahydrodipicolinate N-succinyltransferase (COG2171; EC 2.3.1.117): SO_RS07505 (WP_011071781.1, 274 aa)
  (S)-2,3,4,5-tetrahydrodipicolinate + succinyl-CoA + H2O = (S)-2-succinylamino-6-oxoheptanedioate + CoA
- DapF, Diaminopimelate epimerase (COG0253; EC 5.1.1.7): SO_RS19970 (WP_011073967.1, 275 aa)
  (2S,6S)-2,6-diaminopimelate = meso-2,6-diaminopimelate
- LysA, Diaminopimelate decarboxylase (COG0019; EC 4.1.1.20): SO_RS19165 (WP_011073834.1, 391 aa), SO_RS19975 (WP_011073968.1, 414 aa)
  meso-2,6-diaminopimelate + H(+) = L-lysine + CO2
- ARO8, 2-aminoadipate aminotransferase (COG1167; EC 2.6.1.39): SO_RS10470 (WP_011072292.1, 452 aa)
  L-2-aminoadipate + 2-oxoglutarate = 2-oxoadipate + L-glutamate
- LysX, LysW-2-aminoadipate ligase (COG0189; EC 6.3.2.43): SO_RS02375 (WP_011070843.1, 307 aa), SO_RS02595 (WP_011070886.1, 301 aa), SO_RS03905 (WP_011071123.1, 315 aa), SO_RS10115 (WP_011072232.1, 330 aa), SO_RS10420 (WP_011072282.1, 299 aa)
  [amino-group carrier protein]-C-terminal-L-glutamate + L-2-aminoadipate + ATP = [amino-group carrier protein]-C-terminal-N-(1,4-dicarboxybutan-1-yl)-L-glutamine + ADP + phosphate + H(+)
Not found in this genome: AbgB (COG1473), Lys2b (COG3320), Saccharopine reductase (COG1748)

Pathway or system: Lysine biosynthesis.
